Receptor: ADGRB1
Organism: Macaca mulatta

Ligands in cell-cell communication lists:
1. C1QA: listed by ConnectomeDB2025; inferred from the human pair; PMID 32894219
2. C1QB: listed by ConnectomeDB2025; inferred from the human pair; PMID 32894219
3. C1QC: listed by ConnectomeDB2025; inferred from the human pair; PMID 32894219
4. RTN4R: listed by ConnectomeDB2025; inferred from the human pair; PMID 30477585, 34758294
5. RTN4RL1: listed by ConnectomeDB2025; inferred from the human pair; PMID 30477585, 34758294
6. RTN4RL2: listed by ConnectomeDB2025; inferred from the human pair; PMID 30477585, 34758294